Glycine, serine, alanine, and threonine metabolism in Sphingobium lactosutens DS20
Subsystem of EMBL GEMs Sphingobium lactosutens DS20, a genome-scale metabolic model of Sphingobium lactosutens DS20. It holds 3 reactions and 3 genes.
The model file names no subsystems; reactions are grouped by the subsystem or pathway that their identifiers have in BiGG, VMH, KEGG or MetaCyc, so a group may be only a fragment of its pathway.

reaction | equation | compartment | EC | gene rule | PMID
HSDx | L-Homoserine + NAD+ <-> L-Aspartate 4-semialdehyde + H+ + NADH | cytosol | 1.1.1.3 | WP_021227922.1 | -
L-allo-Threonine Aldolase | L-Allo-threonine -> Acetaldehyde + Glycine | cytosol | 4.1.2.5 | WP_021228255.1 or WP_031298393.1 | -
Threonine aldolase | L-Threonine -> Acetaldehyde + Glycine | cytosol | 4.1.2.5 | WP_021228255.1 or WP_031298393.1 | -